Organism: Halalkalibacter nanhaiisediminis. Proteins placed by automatic annotation (unreviewed entries).

Member: molybdopterin molybdotransferase (EC 2.10.1.1). Genes: IQ10_00862 (A0A562QSJ2)
  adenylyl-molybdopterin + molybdate = Mo-molybdopterin + AMP + H(+) [RHEA:35047]
Member: GTP 3',8-cyclase (EC 4.1.99.22). Genes: moaA (IQ10_00863, A0A562QQW9)
  GTP + AH2 + S-adenosyl-L-methionine = (8S)-3',8-cyclo-7,8-dihydroguanosine 5'-triphosphate + 5'-deoxyadenosine + L-methionine + A + H(+) [RHEA:49576]
Member: cyclic pyranopterin monophosphate synthase (EC 4.6.1.17). Genes: moaC (IQ10_00866, A0A562QQZ4)
  (8S)-3',8-cyclo-7,8-dihydroguanosine 5'-triphosphate = cyclic pyranopterin phosphate + diphosphate [RHEA:49580]
Other members. Genes: IQ10_00864 (A0A562QQX3), IQ10_00859 (A0A562QR11)

Pathway: molybdopterin biosynthesis (cofactor biosynthesis) in Halalkalibacter nanhaiisediminis.
